Organism: Homo sapiens

Components:
- METTL18 (Histidine protein methyltransferase 1 homolog, UniProt O95568)
- CD1E (T-cell surface glycoprotein CD1e, membrane-associated, UniProt P15812)
- GTF2E1 (General transcription factor IIE subunit 1, UniProt P29083)
- FCGRT (IgG receptor FcRn large subunit p51, UniProt P55899)

hu.MAP: huMAP3_06199.1
Evidence: machine learning method evidence used in automatic assertion (ECO:0008004)

Complex: Predicted complex CD1E-FCGRT-GTF2E1-METTL18
Complex Portal accession: CPX-24776